Type IVB secretion/DNA transfer system in Streptacidiphilus P02-A3a

Genome GCF_014084105.1 (Actinomycetota); 1 of 7 orthologous groups present.

- DotG, Type IVB secretion/DNA transfer system protein DotG/IcmE, contains pentapeptide repeats (COG1357): GXP74_RS06905 (WP_225447769.1, 247 aa), GXP74_RS23775 (WP_182453274.1, 280 aa)
Not found in this genome: DotC (COG6034), DotD (COG6035), DotE (COG6036), DotF (COG6037), DotH (COG6038), DotN (COG6039)
